A KEGG organism pathway
Organism: Neotabrizicola shimadae (Prokaryotes > Bacteria > Alphaproteobacteria > Neotabrizicola)
Genes are placed on KEGG's reference pathway by orthology. The organism may not use every step.

Reaction sequence 1 (genes listed for only part of it):
1) Chorismate <=> 4-Hydroxybenzoate. Reaction R01302. No gene is listed for this step.
2) 4-Hydroxybenzoate + all-trans-Polyprenyl diphosphate => 4-Hydroxy-3-polyprenylbenzoate. all-trans-Polyprenyl diphosphate + 4-Hydroxybenzoate <=> 4-Hydroxy-3-polyprenylbenzoate + Diphosphate (R05000, EC 2.5.1.39). Catalysed by 4-hydroxybenzoate polyprenyltransferase: JO391_10375.
3) 4-Hydroxy-3-polyprenylbenzoate => 2-Polyprenylphenol. Reaction R04985. No gene is listed for this step.
4) 2-Polyprenylphenol => 2-Polyprenyl-6-hydroxyphenol. Reaction R08768. No gene is listed for this step.
5) 2-Polyprenyl-6-hydroxyphenol => 2-Polyprenyl-6-methoxyphenol. 2-Polyprenyl-6-hydroxyphenol + S-Adenosyl-L-methionine <=> 2-Polyprenyl-6-methoxyphenol + S-Adenosyl-L-homocysteine (R08769, EC 2.1.1.222). Catalysed by 2-polyprenyl-6-hydroxyphenyl methylase / 3-demethylubiquinone-9 3-methyltransferase: ubiG (JO391_18480).
6) 2-Polyprenyl-6-methoxyphenol => 2-Methoxy-6-all-trans-polyprenyl-1,4-benzoquinol. 2-Polyprenyl-6-methoxyphenol + Oxygen <=> 2-Methoxy-6-all-trans-polyprenyl-1,4-benzoquinol + H2O (R12658, EC 1.14.13.-). Catalysed by 2-octaprenyl-6-methoxyphenol hydroxylase: JO391_12970, JO391_11605.
7) 2-Methoxy-6-all-trans-polyprenyl-1,4-benzoquinol => 5-Methoxy-2-methyl-3-(all-trans-polyprenyl)benzene-1,4-diol. S-Adenosyl-L-methionine + 2-Methoxy-6-all-trans-polyprenyl-1,4-benzoquinol <=> S-Adenosyl-L-homocysteine + 5-Methoxy-2-methyl-3-(all-trans-polyprenyl)benzene-1,4-diol (R09737, EC 2.1.1.201). Catalysed by demethylmenaquinone methyltransferase / 2-methoxy-6-polyprenyl-1,4-benzoquinol methylase: ubiE (JO391_20140).
8) 5-Methoxy-2-methyl-3-(all-trans-polyprenyl)benzene-1,4-diol => 3-Demethylubiquinol. Reaction R12067. No gene is listed for this step.
9) 3-Demethylubiquinol => Ubiquinol. S-Adenosyl-L-methionine + 3-Demethylubiquinol <=> S-Adenosyl-L-homocysteine + Ubiquinol (R12657, EC 2.1.1.64). Catalysed by 2-polyprenyl-6-hydroxyphenyl methylase / 3-demethylubiquinone-9 3-methyltransferase: ubiG.

Further reactions:
(1R,6R)-6-Hydroxy-2-succinylcyclohexa-2,4-diene-1-carboxylate => 2-Succinylbenzoate. 2-Succinylbenzoate + H2O <=> (1R,6R)-6-Hydroxy-2-succinylcyclohexa-2,4-diene-1-carboxylate (R04031, EC 4.2.1.113). Catalysed by o-succinylbenzoate synthase: menC (JO391_16735).
Demethylmenaquinol => Menaquinol. Demethylmenaquinol + S-Adenosyl-L-methionine <=> Menaquinol + S-Adenosyl-L-homocysteine (R09736, EC 2.1.1.163). Catalysed by demethylmenaquinone methyltransferase / 2-methoxy-6-polyprenyl-1,4-benzoquinol methylase: ubiE.
Phylloquinone => Phylloquinol. Phylloquinone + NADH + H+ <=> Phylloquinol + NAD+ (R03816, EC 1.6.5.2). Catalysed by NAD(P)H dehydrogenase (quinone): wrbA (JO391_01435); NAD(P)H dehydrogenase (quinone): JO391_00510.
Menaquinone => Menaquinol. Menaquinone + H+ + NADH <=> Menaquinol + NAD+ (R02964, EC 1.6.5.2). Catalysed by NAD(P)H dehydrogenase (quinone): wrbA; NAD(P)H dehydrogenase (quinone): JO391_00510.
3-(4-Hydroxyphenyl)pyruvate => Homogentisate. 3-(4-Hydroxyphenyl)pyruvate + Oxygen <=> Homogentisate + CO2 (R02521, EC 1.13.11.27). Catalysed by 4-hydroxyphenylpyruvate dioxygenase: hppD (JO391_18865).
4-Hydroxybenzoyl-CoA => 4-Hydroxybenzoate. 4-Hydroxybenzoyl-CoA + H2O <=> 4-Hydroxybenzoate + CoA (R01301, EC 3.1.2.23). Catalysed by 4-hydroxybenzoyl-CoA thioesterase: JO391_13000, JO391_13120.
2-Polyprenyl-6-methoxyphenol + Oxygen <=> 2-Polyprenyl-6-methoxy-1,4-benzoquinone + H2O (R08773, EC 1.14.13.-). Catalysed by 2-octaprenyl-6-methoxyphenol hydroxylase: JO391_12970, JO391_11605.
2-Polyprenyl-6-methoxy-1,4-benzoquinone + S-Adenosyl-L-methionine <=> 2-Polyprenyl-3-methyl-6-methoxy-1,4-benzoquinone + S-Adenosyl-L-homocysteine (R08774). Catalysed by demethylmenaquinone methyltransferase / 2-methoxy-6-polyprenyl-1,4-benzoquinol methylase: ubiE.

Name of this pathway: Ubiquinone and other terpenoid-quinone biosynthesis - Neotabrizicola shimadae
KEGG pathway nsm00130
Class: Metabolism > Metabolism of cofactors and vitamins
